One subsystem of AGORA2 Slackia faecicanis DSM 17537, a genome-scale metabolic model of Slackia faecicanis DSM 17537, version 2.01: 34 reactions and 16 genes.

reaction | equation | compartment | EC | gene rule | PMID
adenine deaminase | Adenine + H2O + H+ -> Hypoxanthine + Ammonium | cytosol | 3.5.4.2 | Slackia_faecicanis_DSM_17537__.RAST.CDS.1577 | -
Adenylate Kinase | AMP + ATP <-> 2 ADP | cytosol | 2.7.4.3 | Slackia_faecicanis_DSM_17537__.RAST.CDS.1155 | -
Adenylosuccinate Synthase | L-aspartate + GTP + IMP -> N6-(1,2-Dicarboxyethyl)-AMP + GDP + 2 H+ + phosphate | cytosol | 6.3.4.4 | Slackia_faecicanis_DSM_17537__.RAST.CDS.1432 | -
3, 5-Bisphosphate Nucleotidase | H2O + adenosine 3,5-bismonophosphate(4-) -> AMP + phosphate | cytosol | 3.1.3.7, 3.1.3.97 | - | -
Cytidylate Kinase (CMP) | ATP + CMP <-> ADP + CDP | cytosol | 2.7.4.14, 2.7.4.25 | Slackia_faecicanis_DSM_17537__.RAST.CDS.293 | -
Nucleoside-Diphosphate Kinase (ATP:CDP) | ATP + CDP <-> ADP + CTP | cytosol | 2.7.4.6 | Slackia_faecicanis_DSM_17537__.RAST.CDS.525 | -
ribonucleoside-triphosphate reductase (CTP) | CTP + Reduced thioredoxin -> dCTP + H2O + Oxidized thioredoxin | cytosol | 1.17.4.2 | Slackia_faecicanis_DSM_17537__.RAST.CDS.233 or Slackia_faecicanis_DSM_17537__.RAST.CDS.1132 | -
Nucleoside-Diphosphate Kinase (ATP:dCDP) | ATP + dCDP <-> ADP + dCTP | cytosol | 2.7.4.6 | Slackia_faecicanis_DSM_17537__.RAST.CDS.525 | -
Ribonucleoside-Diphosphate Reductase (CDP) | CDP + Reduced thioredoxin -> dCDP + H2O + Oxidized thioredoxin | cytosol | 1.17.4.1 | Slackia_faecicanis_DSM_17537__.RAST.CDS.1230 or Slackia_faecicanis_DSM_17537__.RAST.CDS.1231 | -
Cytidylate Kinase (dCMP) | ATP + dCMP <-> ADP + dCDP | cytosol | 2.7.4.13, 2.7.4.14, 2.7.4.25 | Slackia_faecicanis_DSM_17537__.RAST.CDS.293 | -
Deoxyguanylate Kinase (dGMP:ATP) | ATP + dGMP <-> ADP + dGDP | cytosol | 2.7.4.12, 2.7.4.13, 2.7.4.8 | Slackia_faecicanis_DSM_17537__.RAST.CDS.89 | -
Nucleoside-Diphosphate Kinase (ATP:dGDP) | ATP + dGDP <-> ADP + dGTP | cytosol | 2.7.4.6 | Slackia_faecicanis_DSM_17537__.RAST.CDS.525 | -
Nucleoside triphosphate tripolyhydrolase | dGTP + H2O -> Deoxyguanosine + triphosphate(5-) | cytosol | 3.1.5.1 | Slackia_faecicanis_DSM_17537__.RAST.CDS.1532 or Slackia_faecicanis_DSM_17537__.RAST.CDS.425 | -
adenylate kinase (Inorganic triphosphate) | AMP + triphosphate(5-) <-> ADP + Diphosphate | cytosol | 2.7.4.3 | Slackia_faecicanis_DSM_17537__.RAST.CDS.1155 | -
DTMP Kinase | ATP + dTMP -> ADP + dTDP | cytosol | 2.7.4.12, 2.7.4.13, 2.7.4.9 | Slackia_faecicanis_DSM_17537__.RAST.CDS.566 | -
Nucleoside-Diphosphate Kinase (ATP:dTDP) | ATP + dTDP <-> ADP + dTTP | cytosol | 2.7.4.6 | Slackia_faecicanis_DSM_17537__.RAST.CDS.525 | -
IMP Dehydrogenase | H2O + IMP + NAD+ -> H+ + NADH + Xanthosine 5-phosphate | cytosol | 1.1.1.205 | Slackia_faecicanis_DSM_17537__.RAST.CDS.1253 | -
GMP Synthase | ATP + L-glutamine + H2O + Xanthosine 5-phosphate -> AMP + L-glutamate + GMP + 2 H+ + Diphosphate | cytosol | 6.3.5.2 | Slackia_faecicanis_DSM_17537__.RAST.CDS.599 or Slackia_faecicanis_DSM_17537__.RAST.CDS.677 | -
Guanylate Kinase (GMP:ATP) | ATP + GMP <-> ADP + GDP | cytosol | 2.7.4.8 | Slackia_faecicanis_DSM_17537__.RAST.CDS.89 | -
guanylate kinase (GMPdATP) | dATP + GMP <-> dADP + GDP | cytosol | 2.7.4.8 | Slackia_faecicanis_DSM_17537__.RAST.CDS.89 | -
Nucleoside-Diphosphate Kinase (ATP:dADP) | ATP + dADP <-> ADP + dATP | cytosol | 2.7.4.6 | Slackia_faecicanis_DSM_17537__.RAST.CDS.525 | -
ATP:AMP Phosphotransferase Ec:2.7.4.11 | ATP + dAMP(2-) <-> ADP + dADP | cytosol | 2.7.4.11 | Slackia_faecicanis_DSM_17537__.RAST.CDS.1155 | -
Nucleoside-Diphosphate Kinase (ATP:GDP) | ATP + GDP <-> ADP + GTP | cytosol | 2.7.4.6 | Slackia_faecicanis_DSM_17537__.RAST.CDS.525 | -
Nucleoside-Diphosphate Kinase (ATP:UDP) | ATP + UDP <-> ADP + UTP | cytosol | 2.7.4.6 | Slackia_faecicanis_DSM_17537__.RAST.CDS.525 | -
ribonucleoside-triphosphate reductase (UTP) | Reduced thioredoxin + UTP -> dUTP + H2O + Oxidized thioredoxin | cytosol | 1.17.4.2 | Slackia_faecicanis_DSM_17537__.RAST.CDS.1132 or Slackia_faecicanis_DSM_17537__.RAST.CDS.233 | -
Nucleoside-Diphosphate Kinase (ATP:dUDP) | ATP + dUDP <-> ADP + dUTP | cytosol | 2.7.4.6 | Slackia_faecicanis_DSM_17537__.RAST.CDS.525 | -
Ribonucleoside-Diphosphate Reductase (ADP) | ADP + Reduced thioredoxin -> dADP + H2O + Oxidized thioredoxin | cytosol | 1.17.4.1 | Slackia_faecicanis_DSM_17537__.RAST.CDS.1230 or Slackia_faecicanis_DSM_17537__.RAST.CDS.1231 | -
Ribonucleoside-Diphosphate Reductase (GDP) | GDP + Reduced thioredoxin -> dGDP + H2O + Oxidized thioredoxin | cytosol | 1.17.4.1 | Slackia_faecicanis_DSM_17537__.RAST.CDS.1230 or Slackia_faecicanis_DSM_17537__.RAST.CDS.1231 | -
Ribonucleoside-Diphosphate Reductase (UDP) | Reduced thioredoxin + UDP -> dUDP + H2O + Oxidized thioredoxin | cytosol | 1.17.4.1 | Slackia_faecicanis_DSM_17537__.RAST.CDS.1230 or Slackia_faecicanis_DSM_17537__.RAST.CDS.1231 | -
ribonucleoside-triphosphate reductase (ATP) | ATP + Reduced thioredoxin -> dATP + H2O + Oxidized thioredoxin | cytosol | 1.17.4.2 | Slackia_faecicanis_DSM_17537__.RAST.CDS.1132 or Slackia_faecicanis_DSM_17537__.RAST.CDS.233 | -
ribonucleoside-triphosphate reductase (GTP) | GTP + Reduced thioredoxin -> dGTP + H2O + Oxidized thioredoxin | cytosol | 1.17.4.2 | Slackia_faecicanis_DSM_17537__.RAST.CDS.233 or Slackia_faecicanis_DSM_17537__.RAST.CDS.1132 | -
UMP Kinase | ATP + UMP <-> ADP + UDP | cytosol | 2.7.4.14, 2.7.4.22, 2.7.4.4 | - | -
ITPcytidine 5-phosphotransferase | Cytidine + ITP(3-) -> CMP + H+ + IDP(3-) | cytosol | 2.7.4.14 | Slackia_faecicanis_DSM_17537__.RAST.CDS.293 | -
Nucleoside-Diphosphate Kinase (ATP:IDP) | ATP + IDP(3-) <-> ADP + ITP(3-) | cytosol | 2.7.4.6 | Slackia_faecicanis_DSM_17537__.RAST.CDS.525 | -

Genes: Slackia_faecicanis_DSM_17537__.RAST.CDS.1577, Slackia_faecicanis_DSM_17537__.RAST.CDS.1155, Slackia_faecicanis_DSM_17537__.RAST.CDS.1432, Slackia_faecicanis_DSM_17537__.RAST.CDS.293, Slackia_faecicanis_DSM_17537__.RAST.CDS.89, Slackia_faecicanis_DSM_17537__.RAST.CDS.566, Slackia_faecicanis_DSM_17537__.RAST.CDS.599, Slackia_faecicanis_DSM_17537__.RAST.CDS.677, Slackia_faecicanis_DSM_17537__.RAST.CDS.1253, Slackia_faecicanis_DSM_17537__.RAST.CDS.525, Slackia_faecicanis_DSM_17537__.RAST.CDS.1532, Slackia_faecicanis_DSM_17537__.RAST.CDS.425, Slackia_faecicanis_DSM_17537__.RAST.CDS.1230, Slackia_faecicanis_DSM_17537__.RAST.CDS.1231, Slackia_faecicanis_DSM_17537__.RAST.CDS.1132, Slackia_faecicanis_DSM_17537__.RAST.CDS.233

Subsystem: Nucleotide interconversion